Target: GALK1
Organism: Homo sapiens
Evidence: text mining, prediction, high-throughput screens or automatic expansion of pathway diagrams; not curated as such by hand
Identifier: P51570
Protein name: Galactokinase

Text-mined or predicted regulation:
1. RELA (Transcription factor p65) induces transcription of GALK1 [GEREDB; PMID 10760563]
2. Transcription factors without a cited paper, each regulates transcription of GALK1: CEBPA, CTCF, E2F4, ESR1, HNF4A, TFAP2C [PAZAR, DoRothEA confidence D]; SATB1 [ReMap, DoRothEA confidence D]